Fatty acid metabolism in Anopheles farauti

Class: Lipid metabolism. Proteins placed by automatic annotation (unreviewed entries).

Other members. Genes: AFAF001524 (A0A182Q206)
